Organism: Mus musculus (translated from human by orthology)
Evidence: text mining, prediction, high-throughput screens or automatic expansion of pathway diagrams; not curated as such by hand

Text-mined or predicted regulation:
Ctcf (Transcriptional repressor CTCF) regulates transcription of [this gene product] [PAZAR, DoRothEA confidence D; PMID 20219941]
E2f4 (Transcription factor E2F4) regulates transcription of [this gene product] [ARACNe-GTEx, PAZAR, DoRothEA confidence D; PMID 21247883]
Gata3 (Trans-acting T-cell-specific transcription factor GATA-3) induces transcription of [this gene product] [IntAct, DoRothEA confidence D; PMID 26028330]
Hnf4a (Hepatocyte nuclear factor 4-alpha) regulates transcription of [this gene product] [PAZAR, DoRothEA confidence D; PMID 21646355]
Transcription factors without a cited paper, each regulates transcription of [this gene product]: Bclaf1, Elf1, Gabpa, Six5 [ENCODE-proximal]; Egr1, Stat1, Znf263 [PAZAR, DoRothEA confidence D]; Elk1 [HOCOMOCO, JASPAR, ReMap, DoRothEA confidence C]; Klf1, Sox9, Thap11, Zbtb11 [ReMap, DoRothEA confidence D]

Target: Aurkaip1
Identifier: Q9DCJ7
Protein name: Small ribosomal subunit protein bS22, mitochondrial